UMP biosynthesis via salvage pathway in Corynebacterium poyangense

Class: Pyrimidine metabolism. Proteins placed by automatic annotation (unreviewed entries).

Sub-pathway: UMP from uracil
Step 1 of 1: uracil phosphoribosyltransferase (EC 2.4.2.9). Genes: upp (GP475_02945, A0A7H0SME3)
  UMP + diphosphate = 5-phospho-alpha-D-ribose 1-diphosphate + uracil [RHEA:13017]
